L-histidine degradation into L-glutamate in Moraxella cuniculi DSM 21768

Class: Amino-acid degradation. Proteins placed by automatic annotation (unreviewed entries).

Sub-pathway: N-formimidoyl-L-glutamate from L-histidine
Step 1 of 3: histidine ammonia-lyase (EC 4.3.1.3). Genes: hutH (SAMN02745664_10116, A0A1N7D678)
  L-histidine = trans-urocanate + NH4(+) [RHEA:21232]
Step 2 of 3: urocanate hydratase (EC 4.2.1.49). Genes: hutU (SAMN02745664_10113, A0A1N7D5V7)
  4-imidazolone-5-propanoate = trans-urocanate + H2O [RHEA:13101]
Step 3 of 3: imidazolonepropionase (EC 3.5.2.7). Genes: hutI (SAMN02745664_10119, A0A1N7D614)
  4-imidazolone-5-propanoate + H2O = N-formimidoyl-L-glutamate [RHEA:23660]

Sub-pathway: L-glutamate from N-formimidoyl-L-glutamate (hydrolase route)
Step 1 of 1: formimidoylglutamase (EC 3.5.3.8). Genes: hutG (SAMN02745664_10118, A0A1N7D6A8)
  N-formimidoyl-L-glutamate + H2O = formamide + L-glutamate [RHEA:22492]
